A KEGG organism pathway
Organism: Paracoccus saliphilus (Prokaryotes > Bacteria > Alphaproteobacteria > Paracoccus)
Projected from a reference pathway through KEGG orthologs, so not all of it need apply to this organism.

Reaction sequence 1:
1. D-Glucuronate <=> D-Fructuronate (R01482, EC 5.3.1.12). Catalysed by glucuronate isomerase: uxaC (JHX88_07195).
2. D-Fructuronate <=> D-Mannonate. D-Mannonate + NAD+ <=> D-Fructuronate + NADH + H+ (R02454, EC 1.1.1.57). Catalysed by fructuronate reductase: JHX88_07230.
3. D-Mannonate <=> 2-Dehydro-3-deoxy-D-gluconate. D-Mannonate <=> 2-Dehydro-3-deoxy-D-gluconate + H2O (R05606, EC 4.2.1.8). Catalysed by mannonate dehydratase: uxuA (JHX88_17170).
4. 2-Dehydro-3-deoxy-D-gluconate <=> 2-Dehydro-3-deoxy-6-phospho-D-gluconate. ATP + 2-Dehydro-3-deoxy-D-gluconate <=> ADP + 2-Dehydro-3-deoxy-6-phospho-D-gluconate (R01541, EC 2.7.1.45). Catalysed by 2-dehydro-3-deoxygluconokinase: JHX88_17380.
5. 2-Dehydro-3-deoxy-6-phospho-D-gluconate <=> Pyruvate + D-Glyceraldehyde 3-phosphate. 2-Dehydro-3-deoxy-6-phospho-D-gluconate <=> D-Glyceraldehyde 3-phosphate + Pyruvate (R05605, EC 4.1.2.14). Catalysed by 2-dehydro-3-deoxyphosphogluconate aldolase / (4S)-4-hydroxy-2-oxoglutarate aldolase: eda (JHX88_04725).

Further reactions:
UDP-glucose <=> UDP-glucuronate. UDP-glucose + H2O + 2 NAD+ <=> UDP-glucuronate + 2 NADH + 2 H+ (R00286, EC 1.1.1.22). Catalysed by UDPglucose 6-dehydrogenase: JHX88_05315.
Xylitol <=> D-Xylulose. Xylitol + NAD+ <=> D-Xylulose + NADH + H+ (R01896, EC 1.1.1.9). Catalysed by D-xylulose reductase: JHX88_15880.
D-Xylulose <=> D-Xylulose 5-phosphate. ATP + D-Xylulose <=> ADP + D-Xylulose 5-phosphate (R01639, EC 2.7.1.17). Catalysed by xylulokinase: xylB (JHX88_04285).
D-Glucose 1-phosphate => UDP-glucose. UTP + D-Glucose 1-phosphate <=> Diphosphate + UDP-glucose (R00289, EC 2.7.7.9). Catalysed by UTP--glucose-1-phosphate uridylyltransferase: JHX88_20115.
D-Galacturonate <=> D-Tagaturonate (R01983, EC 5.3.1.12). Catalysed by glucuronate isomerase: uxaC.
L-Gulonate <=> D-Fructuronate. L-Gulonate + NAD+ <=> D-Fructuronate + NADH + H+ (R10848, EC 1.1.1.380). Catalysed by L-gulonate 5-dehydrogenase: JHX88_10670.
L-Xylulose <=> L-Lyxose (R01906, EC 5.3.1.-). Catalysed by L-rhamnose isomerase / sugar isomerase: rhaI (JHX88_15810).
2,5-Dioxopentanoate => 2-Oxoglutarate. 2,5-Dioxopentanoate + NADP+ + H2O <=> 2-Oxoglutarate + NADPH + H+ (R00264, EC 1.2.1.26). Catalysed by 2,5-dioxopentanoate dehydrogenase: JHX88_00720, JHX88_03675, JHX88_10695.
5-Dehydro-4-deoxy-D-glucuronate <=> (4S)-4,6-Dihydroxy-2,5-dioxohexanoate (R04383, EC 5.3.1.17). Catalysed by 4-deoxy-L-threo-5-hexosulose-uronate ketol-isomerase: kduI (JHX88_07220), kduI (JHX88_12070).
4-Deoxy-L-threo-hex-4-enopyranuronate <=> 5-Dehydro-4-deoxy-D-glucuronate (R13196, EC 4.2.99.25). Catalysed by unsaturated pyranuronate lyase: JHX88_07215.
2-Dehydro-3-deoxy-D-gluconate <=> (4S)-4,6-Dihydroxy-2,5-dioxohexanoate. 2-Dehydro-3-deoxy-D-gluconate + NAD+ <=> (4S)-4,6-Dihydroxy-2,5-dioxohexanoate + NADH + H+ (R01542, EC 1.1.1.127). Catalysed by 2-dehydro-3-deoxy-D-gluconate 5-dehydrogenase: kduD (JHX88_07225), kduD (JHX88_12060).
D-Ribulose 5-phosphate <=> D-Xylulose 5-phosphate (R01529, EC 5.1.3.1). Catalysed by ribulose-phosphate 3-epimerase: JHX88_01995.
D-Ribulose <=> D-Ribulose 5-phosphate. ATP + D-Ribulose <=> ADP + D-Ribulose 5-phosphate (R01526, EC 2.7.1.47). Catalysed by D-ribulokinase: JHX88_05005.
Ribitol <=> D-Ribulose. Ribitol + NAD+ <=> D-Ribulose + NADH + H+ (R01895, EC 1.1.1.56). Catalysed by ribitol 2-dehydrogenase: JHX88_05000, JHX88_15860.

Name of this pathway: Pentose and glucuronate interconversions - Paracoccus saliphilus
KEGG pathway psap00040
Class: Metabolism > Carbohydrate metabolism

Modules complete in this genome:
Glucuronate degradation, glucuronate => pyruvate + glyceraldehyde-3P (M00061)
